One subsystem of Gut microbiome atlas model msp_1827, a genome-scale metabolic model of unclassified Bacteroidales (metagenomic species pangenome msp_1827): 10 reactions.
The model file names no subsystems; reactions are grouped by the subsystem or pathway that their identifiers have in BiGG, VMH, KEGG or MetaCyc, so a group may be only a fragment of its pathway.

- 2-Oxoglutarate + L-2-Aminoadipate ⇌ L-Glutamate + 2-Oxoadipate in the cytosol. L-2-Aminoadipate:2-oxoglutarate aminotransferase (EC 2.6.1.39), no gene assigned.
- 2-Oxoglutarate + N-acetyl-LL-2,6-diaminopimelate ⇌ L-Glutamate + L-2-Acetamido-6-oxopimelate in the cytosol. Acetyl-L,L-diaminopimelate aminotransferase (EC 2.6.1.-), no gene assigned.
- 2-Oxoglutarate + N-Succinyl-L-2,6-diaminopimelate ⇌ L-Glutamate + N-Succinyl-L-2-amino-6-oxopimelate in the cytosol. N-Succinyl-L-2,6-diaminoheptanedioate:2-ocoglytarate (EC 2.6.1.17), no gene assigned.
- H2O + Acetyl-CoA + tetrahydrodipicolinate ⇌ CoA + L-2-Acetamido-6-oxopimelate in the cytosol. Acetyl-CoA:L-2,3,4,5-tetrahydrodipicolinate N2-acetyltransferase (EC 2.3.1.89), no gene assigned.
- H2O + N-acetyl-LL-2,6-diaminopimelate → Acetate + LL-2,6-Diaminopimelate in the cytosol. N6-Acetyl-LL-2,6-diaminoheptanedioate amidohydrolase (EC 3.5.1.47), no gene assigned.
- H2O + N-Succinyl-L-2,6-diaminopimelate ⇌ Succinate + LL-2,6-Diaminopimelate in the cytosol. N-Succinyl-LL-2,6-diaminoheptanedioate amidohydrolase (EC 3.5.1.18), no gene assigned.
- LL-2,6-Diaminopimelate ⇌ meso-2,6-Diaminopimelate in the cytosol. LL-2,6-Diaminoheptanedioate 2-epimerase (EC 5.1.1.7), no gene assigned.
- ATP + meso-2,6-Diaminopimelate + UDP-N-acetylmuramoyl-L-alanyl-D-glutamate → ADP + Phosphate + H+ + UDP-N-acetylmuramoyl-L-alanyl-D-gamma-glutamyl-meso-2-6-diaminopimelate in the cytosol. UDP-N-acetylmuramoyl-L-alanyl-D-glutamate:meso-2,6- (EC 6.3.2.13), no gene assigned.
- ATP + Ala-Ala + UDP-N-acetylmuramoyl-L-alanyl-D-gamma-glutamyl-meso-2-6-diaminopimelate → ADP + Phosphate + H+ + UDP-N-acetylmuramoyl-L-alanyl-D-glutamyl-6-carboxy-L-lysyl-D-alanyl- D-alanine in the cytosol. UDP-N-acetylmuramoyl-L-alanyl-D-glutamyl-meso-2,6- (EC 6.3.2.10, 6.3.2.15), no gene assigned.
- NADP + tetrahydrodipicolinate ⇌ NADPH + H+ + Dihydrodipicolinate in the cytosol. 2,3,4,5-Tetrahydrodipicolinate:NADP+ oxidoreductase (EC 1.3.1.26), no gene assigned.

Subsystem: Lysine biosynthesis